Organism: Symmachiella dynata. Proteins placed by automatic annotation (unreviewed entries).

Sub-pathway: phosphatidylethanolamine from CDP-diacylglycerol
Step 2 of 2: phosphatidylserine decarboxylase (EC 4.1.1.65). Genes: psd (Mal52_17060, A0A517ZL64)
  a 1,2-diacyl-sn-glycero-3-phospho-L-serine + H(+) = a 1,2-diacyl-sn-glycero-3-phosphoethanolamine + CO2 [RHEA:20828]

Pathway: phosphatidylethanolamine biosynthesis (phospholipid metabolism) in Symmachiella dynata.
